Organism: Cardamine hirsuta
Source: MapMan bin assignment (PLAZA 5.0)

Component (1):
CARHR198790

Component (2):
CARHR115520, CARHR135440

Component (1):
CARHR197750

MapMan bin: Protein biosynthesis > ribosome biogenesis > large ribosomal subunit (LSU) > LSU processome > pre-60S ribosomal subunit nuclear assembly > PES-BOP1-WDR12 (PeBoW) complex
Identifier: 17.1.2.2.1.10
Parent bin: Protein biosynthesis > ribosome biogenesis > large ribosomal subunit (LSU) > LSU processome > pre-60S ribosomal subunit nuclear assembly
Child terms with annotated genes: Protein biosynthesis > ribosome biogenesis > large ribosomal subunit (LSU) > LSU processome > pre-60S ribosomal subunit nuclear assembly > PES-BOP1-WDR12 (PeBoW) complex > component PES (1); Protein biosynthesis > ribosome biogenesis > large ribosomal subunit (LSU) > LSU processome > pre-60S ribosomal subunit nuclear assembly > PES-BOP1-WDR12 (PeBoW) complex > component BOP1 (2); Protein biosynthesis > ribosome biogenesis > large ribosomal subunit (LSU) > LSU processome > pre-60S ribosomal subunit nuclear assembly > PES-BOP1-WDR12 (PeBoW) complex > component WDR12 (1)
